Organism: Elsinoe batatas. Proteins placed by automatic annotation (unreviewed entries).

Member: triose-phosphate isomerase (EC 5.3.1.1). Genes: KVT40_001219 (A0A8K0LBI9), KVT40_000395 (A0A8K0LBZ8)
  D-glyceraldehyde 3-phosphate = dihydroxyacetone phosphate [RHEA:18585]
Member: phosphoenolpyruvate carboxykinase (ATP) (EC 4.1.1.49). Genes: KVT40_000049 (A0A8K0L9C6)
  oxaloacetate + ATP = phosphoenolpyruvate + ADP + CO2 [RHEA:18617]
Member: pyruvate carboxylase (EC 6.4.1.1). Genes: KVT40_008184 (A0A8K0KV53)
  hydrogencarbonate + pyruvate + ATP = oxaloacetate + ADP + phosphate + H(+) [RHEA:20844]

Pathway: gluconeogenesis (carbohydrate biosynthesis) in Elsinoe batatas.
